MapMan bin: Lipid metabolism > lipid degradation > phospholipase activities > phospholipase A2 activities > phospholipase A2 (pPLA2-I)
Species: Pisum sativum
Database: MapMan bin assignment (PLAZA 5.0)
Identifier: 5.7.2.2.2
Parent bin: Lipid metabolism > lipid degradation > phospholipase activities > phospholipase A2 activities

Genes assigned to this bin (1):
- Psat4g063040
